# Protein biosynthesis > translation elongation > eEF2 mRNA-translocation factor activity > regulatory eEF2 diphthamide-modification > diphthamide biosynthesis protein (DPH1)

Organism: Acer truncatum
Source: MapMan bin assignment (PLAZA 5.0)

Genes assigned to this bin (2):
- Atru.chr6.948
- Atru.chr6.949

Identifier: 17.5.2.2.1
Parent bin: Protein biosynthesis > translation elongation > eEF2 mRNA-translocation factor activity > regulatory eEF2 diphthamide-modification
